# Tryptophan metabolism - Methylophaga nitratireducenticrescens
KEGG pathway mej00380
Organism: Methylophaga nitratireducenticrescens (Prokaryotes > Bacteria > other Gammaproteobacteria > Methylophaga)
The steps and any description are KEGG's general ones. This genome's genes are matched to them by orthology.
Class: Metabolism > Amino acid metabolism

Reactions
* 3-Hydroxyanthranilate => Cinnavalininate. 2 3-Hydroxyanthranilate + 4 Oxygen <=> Cinnavalininate + 2 Superoxide + 2 Hydrogen peroxide + 2 H+ (R02670, EC 1.11.1.6). Catalysed by catalase: Q7A_171, Q7A_416, Q7A_2589.
* 2-Oxoadipate => Glutaryl-CoA. 2-Oxoadipate + CoA + NAD+ <=> Glutaryl-CoA + CO2 + NADH + H+ (R01933, EC 1.2.1.-). Catalysed by dihydrolipoyl dehydrogenase: lpdA (Q7A_2083).
